umbelliferone biosynthesis

Organism: Phaseolus vulgaris
Source: CommonbeanCyc enzyme list, placed on PMN pathways by enzyme name (computationally predicted pathway/genome database)

Identifier: PWY-6982
Pathway class: Coumarins Biosynthesis
Linked pathways: 4-coumarate -> phenylpropanoid biosynthesis, initial reactions
Evidence in the reference record: computational

Summary (from the reference record of this pathway):
Umbelliferone is a coumarin found in all higher plants and an important intermediate in the synthesis of more complex derivatives, such as poly-hydroxylated/methoxylated/prenylated coumarins, furanocoumarins and pyranocoumarins. Early tracer experiments performed with Anthoxanthum nitens (vanilla grass) and Melilotus officinalis [PMID 13805037] and with Lavandula angustifolia (lavender) [PMID 13873722] showed that cinnamate is incorporated into coumarin and 7-hydroxycoumarins and that para-hydroxylation was a prerequisite for ortho-hydroxylation. These observations lead to proposing that umbelliferone is formed after the ortho-hydroxylation of 4-coumarate that leads to synthesis of 2,4-dihydroxycinnamate, and that the latter is subsequently transformed into umbelliferone by the spontaneous closure of the lactone ring, which occurs under acidic or neutral conditions (reviewed in ). 4-coumaroyl 2'-hydroxylase, a 2-oxoglutarate-dependent dioxygenase enzyme that catalyzes this hydroxylation, was identified much later from the common rue, Ruta graveolens [PMID 22168819]. The purified enzyme could not accept 4-coumarate, but catalyzed the hydroxylation of the activated form 4-coumaroyl-CoA, producing 2,4-dihydroxycinnamate which undergoes spontaneous lactonization to form umbelliferone. The same enzyme can also hydroxylate 6'-hydroxyferuloyl-CoA, forming 6'-hydroxyferuloyl-CoA that lactonizes spontaneously to form scopoletin [PMID 22168819] (see scopoletin biosynthesis). and

Reaction steps:
1. 4-coumarate + coenzyme A + ATP => (E)-4-coumaroyl-CoA + AMP + diphosphate (EC 6.2.1.12; 4-COUMARATE--COA-LIGASE-RXN)
   enzyme: 4-coumarate--CoA ligase, encoded by Phvul.011G020200, Phvul.005G184500, Phvul.003G146900, Phvul.002G040100, Phvul.003G147000, Phvul.006G086100
2. (E)-4-coumaroyl-CoA + 2-oxoglutarate + dioxygen => 2,4-dihydroxycinnamoyl-CoA + succinate + CO2 (EC 1.14.11; RXN-12963)
   enzyme: 4-coumaroyl 2-hydroxylase, encoded by Phvul.005G061066, Phvul.005G059100, Phvul.005G061132, Phvul.001G117900, Phvul.006G024166
3. 2,4-dihydroxycinnamoyl-CoA => umbelliferone + coenzyme A (RXN-12965; spontaneous)

Genes (11): Phvul.011G020200, Phvul.005G184500, Phvul.003G146900, Phvul.002G040100, Phvul.003G147000, Phvul.006G086100, Phvul.005G061066, Phvul.005G059100, Phvul.005G061132, Phvul.001G117900, Phvul.006G024166
